Glutathione metabolism in Rhizobium chutanense

Class: Sulfur metabolism. Proteins placed by automatic annotation (unreviewed entries).

Member: glutathione gamma-glutamate hydrolase (EC 3.4.19.13); gamma-glutamyltransferase (EC 2.3.2.2). Genes: ggt (CO666_28605, A0A2A6J4K9)
  glutathione + H2O = L-cysteinylglycine + L-glutamate [RHEA:28807]
  an N-terminal (5-L-glutamyl)-[peptide] + an alpha-amino acid = 5-L-glutamyl amino acid + an N-terminal L-alpha-aminoacyl-[peptide] [RHEA:23904]
  an S-substituted glutathione + H2O = an S-substituted L-cysteinylglycine + L-glutamate [RHEA:59468]
